A KEGG organism pathway
Organism: Brevibacterium spongiae (Prokaryotes > Bacteria > Actinomycetota > Brevibacterium)
Projected from a reference pathway through KEGG orthologs, so not all of it need apply to this organism.

Reaction sequence 1
Step 1: L-Aspartate => Iminoaspartate. L-Aspartate + Oxygen <=> Iminoaspartate + Hydrogen peroxide (R00481, EC 1.4.3.16). Catalysed by L-aspartate oxidase: nadB (L1F31_13760). Alternatively: L-Aspartate + NAD+ <=> Iminoaspartate + NADH + H+ (R07410, EC 1.4.1.21). Catalysed by aspartate dehydrogenase: L1F31_14920. Alternatively: L-Aspartate + NADP+ <=> Iminoaspartate + NADPH + H+ (R07407, EC 1.4.1.21). Catalysed by aspartate dehydrogenase: L1F31_14920.
Step 2: Iminoaspartate => Quinolinate. Quinolinate + 2 H2O + Orthophosphate <=> Iminoaspartate + Glycerone phosphate (R04292, EC 2.5.1.72). Catalysed by quinolinate synthase: nadA (L1F31_13755).
Step 3: Quinolinate => Nicotinate D-ribonucleotide. Nicotinate D-ribonucleotide + Diphosphate + CO2 <=> Quinolinate + 5-Phospho-alpha-D-ribose 1-diphosphate (R03348, EC 2.4.2.19). Catalysed by nicotinate-nucleotide pyrophosphorylase (carboxylating): nadC (L1F31_13765).
Step 4: Nicotinate D-ribonucleotide <=> Deamino-NAD+. ATP + Nicotinate D-ribonucleotide <=> Diphosphate + Deamino-NAD+ (R03005, EC 2.7.7.18). Catalysed by nicotinate-nucleotide adenylyltransferase: nadD (L1F31_08630).
Step 5: Deamino-NAD+ => NAD+. ATP + Deamino-NAD+ + Ammonia <=> AMP + Diphosphate + NAD+ (R00189, EC 6.3.1.5). Catalysed by NAD+ synthase: nadE (L1F31_10455).

Further reactions
  Blue pigment => 3,3'-Bipyridine-2,2',5,5',6,6'-hexol. 3,3'-Bipyridine-2,2',5,5',6,6'-hexol + NAD+ <=> Blue pigment + NADH + H+ (R10131, EC 1.1.1.328). Catalysed by nicotine blue oxidoreductase: L1F31_14420.
  Blue pigment => 3,3'-Bipyridine-2,2',5,5',6,6'-hexol. 3,3'-Bipyridine-2,2',5,5',6,6'-hexol + NADP+ <=> Blue pigment + NADPH + H+ (R10132, EC 1.1.1.328). Catalysed by nicotine blue oxidoreductase: L1F31_14420.
  Succinate semialdehyde => Succinate. Succinate semialdehyde + NAD+ + H2O <=> Succinate + NADH + H+ (R00713, EC 1.2.1.16). Catalysed by succinate-semialdehyde dehydrogenase / glutarate-semialdehyde dehydrogenase: L1F31_00120, L1F31_00505, L1F31_01635, L1F31_01845, L1F31_14690, L1F31_14935, L1F31_15020, L1F31_17685, L1F31_18260.
  Succinate semialdehyde => Succinate. Succinate semialdehyde + NADP+ + H2O <=> Succinate + NADPH + H+ (R00714, EC 1.2.1.16, 1.2.1.79). Catalysed by succinate-semialdehyde dehydrogenase / glutarate-semialdehyde dehydrogenase: L1F31_00120, L1F31_00505, L1F31_01635, L1F31_01845, L1F31_14690, L1F31_14935, L1F31_15020, L1F31_17685, L1F31_18260.
  Methylitaconate <=> 2,3-Dimethylmaleate (R03070, EC 5.3.3.6). Catalysed by methylitaconate Delta-isomerase: L1F31_04340.
  Nicotinate D-ribonucleotide <=> Nicotinate. Nicotinate D-ribonucleotide + Diphosphate + ADP + Orthophosphate <=> Nicotinate + 5-Phospho-alpha-D-ribose 1-diphosphate + ATP + H2O + H+ (R01724, EC 6.3.4.21). Catalysed by nicotinate phosphoribosyltransferase: L1F31_06270.
  Nicotinate D-ribonucleotide => Nicotinate D-ribonucleoside. Nicotinate D-ribonucleotide + H2O <=> Nicotinate D-ribonucleoside + Orthophosphate (R03346, EC 3.1.3.5). Catalysed by 5'-nucleotidase: L1F31_05185.
  Nicotinate D-ribonucleoside <=> Nicotinate. Nicotinate D-ribonucleoside + Orthophosphate <=> Nicotinate + alpha-D-Ribose 1-phosphate + H+ (R02295, EC 2.4.2.1). Catalysed by purine-nucleoside phosphorylase: L1F31_13355.
  Deamino-NAD+ => Nicotinate D-ribonucleotide. Deamino-NAD+ + H2O <=> AMP + Nicotinate D-ribonucleotide (R03004, EC 3.6.1.22). Catalysed by NAD+ diphosphatase: nudC (L1F31_08145).
  Nicotinamide => Nicotinate. Nicotinamide + H2O <=> Nicotinate + Ammonia (R01268, EC 3.5.1.19). Catalysed by nicotinamidase/pyrazinamidase: L1F31_16025.
  NAD+ => Nicotinamide D-ribonucleotide. NAD+ + H2O <=> AMP + Nicotinamide D-ribonucleotide (R00103, EC 3.6.1.22). Catalysed by NAD+ diphosphatase: nudC.
  Nicotinamide D-ribonucleotide <=> NAD+. ATP + Nicotinamide D-ribonucleotide <=> Diphosphate + NAD+ (R00137, EC 2.7.7.18). Catalysed by nicotinate-nucleotide adenylyltransferase: nadD.
  NAD+ => NADP+. ATP + NAD+ <=> ADP + NADP+ (R00104, EC 2.7.1.23). Catalysed by NAD+ kinase: L1F31_11180.
  Nicotinamide D-ribonucleotide => Nicotinate D-ribonucleotide. Nicotinamide D-ribonucleotide + H2O <=> Nicotinate D-ribonucleotide + Ammonia (R02322, EC 3.5.1.42). Catalysed by nicotinamide-nucleotide amidase: L1F31_11805.
  Nicotinamide D-ribonucleotide => Nicotinamide-beta-riboside. Nicotinamide D-ribonucleotide + H2O <=> Nicotinamide-beta-riboside + Orthophosphate (R02323, EC 3.1.3.5). Catalysed by 5'-nucleotidase: L1F31_05185.
  Nicotinamide-beta-riboside <=> Nicotinamide. Nicotinamide-beta-riboside + Orthophosphate <=> Nicotinamide + alpha-D-Ribose 1-phosphate (R02294, EC 2.4.2.1). Catalysed by purine-nucleoside phosphorylase: L1F31_13355.

Compounds on the reference map, across all species
NAD+; NADP+; Pyruvate; Succinate; L-Aspartate; Glycerone phosphate; Fumarate; Nicotinamide; Propanoate; Succinate semialdehyde; Nicotinate; 4-Aminobutanoate; Nicotinamide D-ribonucleotide; Nicotine; Deamino-NAD+; 2,3-Dimethylmaleate; 6-Hydroxynicotinate; (S)-6-Hydroxynicotine; 2,5-Dihydroxypyridine; Nicotinate D-ribonucleotide; 6-Hydroxypseudooxynicotine; Maleic acid; Maleamate; Methylitaconate; 1-Methylnicotinamide; 2-Methyleneglutarate; (R)-6-Hydroxynicotine; 2,6-Dihydroxypyridine; Nicotinamide-beta-riboside; 2,3,6-Trihydroxypyridine; (2R,3S)-2,3-Dimethylmalate; Quinolinate; 6-Oxo-1,4,5,6-tetrahydronicotinate; Nicotinurate; Iminoaspartate; Nicotinate D-ribonucleoside; N1-Methyl-2-pyridone-5-carboxamide; N1-Methyl-4-pyridone-5-carboxamide; 1-Methylpyrrolinium; 2,6-Dihydroxynicotinate; 2,6-Dihydroxypseudooxynicotine; 4-Methylaminobutyrate; 2,6-Dihydroxy-N-methylmyosmine; Blue pigment; 2-Formylglutarate; (R)-Nicotine; (S)-2-(Hydroxymethyl)glutarate; N-Formylmaleamic acid; 4-Oxo-1-(3-pyridyl)-1-butanone; 3-Succinoylpyridine; 6-Hydroxy-3-succinoylpyridine; Pseudooxynicotine; 3,3'-Bipyridine-2,2',5,5',6,6'-hexol; 5-(N-Methyl-4,5-dihydro-1H-pyrrol-2-yl)pyridin-2-ol; N-Methylmyosmine

Name of this pathway: Nicotinate and nicotinamide metabolism - Brevibacterium spongiae
KEGG pathway bspo00760
Class: Metabolism > Metabolism of cofactors and vitamins

Modules complete in this genome
  NAD biosynthesis, aspartate => quinolinate => NAD (M00115)

Related pathways
  Citrate cycle (TCA cycle); Alanine, aspartate and glutamate metabolism; Tryptophan metabolism; Pyruvate metabolism; C5-Branched dibasic acid metabolism
